Glycerol degradation via glycerol kinase pathway in Aeromicrobium fastidiosum

Class: Polyol metabolism. Proteins placed by automatic annotation (unreviewed entries).

Sub-pathway: sn-glycerol 3-phosphate from glycerol
Step 1 of 1: glycerol kinase (EC 2.7.1.30). Genes: glpK (ESP62_016620, A0A641AHJ3)
  glycerol + ATP = sn-glycerol 3-phosphate + ADP + H(+) [RHEA:21644]
